Organism: Trichuris trichiura. Proteins placed by automatic annotation (unreviewed entries).

Member: cytochrome-c oxidase (EC 7.1.1.9). Genes: COX1 (I1E3I3), COI (U6C8S3), TTRE_0000985101 (A0A077ZJS0)
  4 Fe(II)-[cytochrome c] + O2 + 8 H(+)(in) = 4 Fe(III)-[cytochrome c] + 2 H2O + 4 H(+)(out) [RHEA:11436]
Other members. Genes: TTRE_0000500501 (A0A077ZAV8), TTRE_0000751701 (A0A077ZFN4), TTRE_0000769301 (A0A077ZG84)

Pathway: oxidative phosphorylation (energy metabolism) in Trichuris trichiura.
